MapMan bin: Protein translocation > peroxisome > importomer translocation system > cargo-receptor docking complex
Species: Capsicum annuum
Database: MapMan bin assignment (PLAZA 5.0)
Identifier: 23.4.1.2
Parent bin: Protein translocation > peroxisome > importomer translocation system
Child terms with annotated genes: Protein translocation > peroxisome > importomer translocation system > cargo-receptor docking complex > component Pex13 (1); Protein translocation > peroxisome > importomer translocation system > cargo-receptor docking complex > component Pex14 (2)

Protein translocation > peroxisome > importomer translocation system > cargo-receptor docking complex > component Pex13 (1):
- CAN.G181.49

Protein translocation > peroxisome > importomer translocation system > cargo-receptor docking complex > component Pex14 (2):
CAN.G628.79, CAN.G781.12
